Prephenate biosynthesis in Eubacterium oxidoreducens

Class: Metabolic intermediate biosynthesis. Proteins placed by automatic annotation (unreviewed entries).

Sub-pathway: prephenate from chorismate
Step 1 of 1: chorismate mutase (EC 5.4.99.5); prephenate dehydratase (EC 4.2.1.51). Genes: SAMN02910417_00788 (A0A1G6APL2)
  chorismate = prephenate [RHEA:13897]
  prephenate + H(+) = 3-phenylpyruvate + CO2 + H2O [RHEA:21648]
